Organism: Marinobacter salsuginis. Proteins placed by automatic annotation (unreviewed entries).

Sub-pathway: (R)-lactate from methylglyoxal
Step 2 of 2: hydroxyacylglutathione hydrolase (EC 3.1.2.6). Genes: gloB (MS5N3_01050, A0A5M3PIF8)
  an S-(2-hydroxyacyl)glutathione + H2O = a 2-hydroxy carboxylate + glutathione + H(+) [RHEA:21864]

Not placed at a step:
Other members. Genes: gloA (MS5N3_10450, A0A5M3PL05)

Pathway: methylglyoxal degradation (secondary metabolite metabolism) in Marinobacter salsuginis.
